Purine synthesis in Lelliottia amnigena
Subsystem of Lelliottia_amnigena_S28_bc28_testmultiplegenomes (TheMEMOLab/SalmonMicrobialGenomeAtlas_SMGA), a genome-scale metabolic model of Lelliottia amnigena. It holds 15 reactions and 14 genes.

reaction | equation | compartment | EC | gene rule | PMID
adenylsuccinate lyase | N6-(1,2-Dicarboxyethyl)-AMP ⇌ AMP + Fumarate | cytosol | 4.3.2.2 | Lelliottia_amnigena_S28_bc28__testmultiplegenomes.RAST.CDS.582 or Lelliottia_amnigena_S28_bc28__testmultiplegenomes.RAST.CDS.582 | -
adenylosuccinate lyase | (S)-2-[5-Amino-1-(5-phospho-D-ribosyl)imidazole-4-carboxamido]succinate ⇌ 5-Amino-1-(5-Phospho-D-ribosyl)imidazole-4-carboxamide + Fumarate | cytosol | 4.3.2.2 | Lelliottia_amnigena_S28_bc28__testmultiplegenomes.RAST.CDS.582 | -
Phosphoribosylaminoimidazolecarboxamide Formyltransferase | 10-Formyltetrahydrofolate + 5-Amino-1-(5-Phospho-D-ribosyl)imidazole-4-carboxamide ⇌ 5-Formamido-1-(5-phospho-D-ribosyl)imidazole-4-carboxamide + 5,6,7,8-Tetrahydrofolate | cytosol | 2.1.2.3 | Lelliottia_amnigena_S28_bc28__testmultiplegenomes.RAST.CDS.2048 | -
IMP Cyclohydrolase | H2O + IMP ⇌ 5-Formamido-1-(5-phospho-D-ribosyl)imidazole-4-carboxamide | cytosol | 2.1.2.3, 3.5.4.10 | Lelliottia_amnigena_S28_bc28__testmultiplegenomes.RAST.CDS.2048 | -
1-(5-Phosphoribosyl)-5-amino-4-imidazolecarboxamide:pyrophosphate phosphoribosyltransferase | 5-Amino-4-imidazolecarboxyamide + 5-Phospho-alpha-D-ribose 1-diphosphate → 5-Amino-1-(5-Phospho-D-ribosyl)imidazole-4-carboxamide + H+ + Diphosphate | cytosol | - | Lelliottia_amnigena_S28_bc28__testmultiplegenomes.RAST.CDS.1280 | -
phosphoribosylaminoimidazole carboxylase (mutase rxn) | 5-amino-1-(5-phospho-D-ribosyl)imidazole-4-carboxylate ⇌ 5-phosphoribosyl-5-carboxyaminoimidazole | cytosol | 5.4.99.18 | Lelliottia_amnigena_S28_bc28__testmultiplegenomes.RAST.CDS.1250 | -
Glutamine Phosphoribosyldiphosphate Amidotransferase | L-glutamine + H2O + 5-Phospho-alpha-D-ribose 1-diphosphate → L-glutamate + Diphosphate + 5-Phospho-beta-D-ribosylamine | cytosol | 2.4.2.14 | Lelliottia_amnigena_S28_bc28__testmultiplegenomes.RAST.CDS.3744 or Lelliottia_amnigena_S28_bc28__testmultiplegenomes.RAST.CDS.3745 | -
phosphoribosylglycinamide synthetase | ATP + Glycine + 5-Phospho-beta-D-ribosylamine → ADP + N1-(5-Phospho-D-ribosyl)glycinamide + H+ + phosphate | cytosol | - | Lelliottia_amnigena_S28_bc28__testmultiplegenomes.RAST.CDS.2049 | -
phosphoribosylglycinamide formyltransferase, irreversible | 10-Formyltetrahydrofolate + N1-(5-Phospho-D-ribosyl)glycinamide → N2-Formyl-N1-(5-phospho-D-ribosyl)glycinamide + H+ + 5,6,7,8-Tetrahydrofolate | cytosol | - | Lelliottia_amnigena_S28_bc28__testmultiplegenomes.RAST.CDS.3634 | -
Phosphoribosylformylglycinamidine Synthase | ATP + N2-Formyl-N1-(5-phospho-D-ribosyl)glycinamide + L-glutamine + H2O → ADP + 2-(Formamido)-N1-(5-phospho-D-ribosyl)acetamidine + L-glutamate + H+ + phosphate | cytosol | 6.3.5.3 | Lelliottia_amnigena_S28_bc28__testmultiplegenomes.RAST.CDS.3580 and Lelliottia_amnigena_S28_bc28__testmultiplegenomes.RAST.CDS.3580 | -
phosphoribosylaminoimidazole synthase | ATP + 2-(Formamido)-N1-(5-phospho-D-ribosyl)acetamidine → ADP + 5-amino-1-(5-phospho-D-ribosyl)imidazole + 2 H+ + phosphate | cytosol | 6.3.3.1 | Lelliottia_amnigena_S28_bc28__testmultiplegenomes.RAST.CDS.3635 | -
phosphoribosylaminoimidazole carboxylase | 5-amino-1-(5-phospho-D-ribosyl)imidazole + ATP + Bicarbonate → 5-phosphoribosyl-5-carboxyaminoimidazole + ADP + H+ + phosphate | cytosol | 6.3.4.18 | Lelliottia_amnigena_S28_bc28__testmultiplegenomes.RAST.CDS.1251 | -
GAR transformylase-T | ATP + Formate + N1-(5-Phospho-D-ribosyl)glycinamide → ADP + N2-Formyl-N1-(5-phospho-D-ribosyl)glycinamide + H+ + phosphate | cytosol | 2.1.2, 2.1.2.- | Lelliottia_amnigena_S28_bc28__testmultiplegenomes.RAST.CDS.4287 | -
Insosine Kinase | ATP + Inosine → ADP + H+ + IMP | cytosol | 2.7.1.73 | Lelliottia_amnigena_S28_bc28__testmultiplegenomes.RAST.CDS.1272 | -
phosphoribosylaminoimidazolesuccinocarboxamide synthase | 5-amino-1-(5-phospho-D-ribosyl)imidazole-4-carboxylate + L-aspartate + ATP → (S)-2-[5-Amino-1-(5-phospho-D-ribosyl)imidazole-4-carboxamido]succinate + ADP + H+ + phosphate | cytosol | 6.3.2.6 | Lelliottia_amnigena_S28_bc28__testmultiplegenomes.RAST.CDS.3653 | -